L-leucine biosynthesis in Gillisia hiemivivida

Class: Amino-acid biosynthesis. Proteins placed by automatic annotation (unreviewed entries).

Sub-pathway: L-leucine from 3-methyl-2-oxobutanoate
Step 2 of 4: 3-isopropylmalate dehydratase (EC 4.2.1.33). Genes: leuD (ES724_05640, A0A5C6ZVW1), leuC (ES724_05635, A0A5C6ZWV2)
  (2R,3S)-3-isopropylmalate = (2S)-2-isopropylmalate [RHEA:32287]
Step 3 of 4: 3-isopropylmalate dehydrogenase (EC 1.1.1.85). Genes: leuB (ES724_05645, A0A5C6ZYM3)
  (2R,3S)-3-isopropylmalate + NAD(+) = 4-methyl-2-oxopentanoate + CO2 + NADH [RHEA:32271]
Step 4 of 4: branched-chain-amino-acid transaminase (EC 2.6.1.42). Genes: ES724_13505 (A0A5C6ZQG5)
  L-valine + 2-oxoglutarate = 3-methyl-2-oxobutanoate + L-glutamate [RHEA:24813]
  L-isoleucine + 2-oxoglutarate = (S)-3-methyl-2-oxopentanoate + L-glutamate [RHEA:24801]
  L-leucine + 2-oxoglutarate = 4-methyl-2-oxopentanoate + L-glutamate [RHEA:18321]
